Siroheme biosynthesis in Methylomagnum ishizawai

Class: Porphyrin-containing compound metabolism. Proteins placed by automatic annotation (unreviewed entries).

Sub-pathway: precorrin-2 from uroporphyrinogen III
Step 1 of 1: uroporphyrinogen-III C-methyltransferase (EC 2.1.1.107); precorrin-2 dehydrogenase (EC 1.3.1.76); sirohydrochlorin ferrochelatase (EC 4.99.1.4). Genes: cysG (SAMN02949497_2095, A0A1Y6D2H0)
  uroporphyrinogen III + 2 S-adenosyl-L-methionine = precorrin-2 + 2 S-adenosyl-L-homocysteine + H(+) [RHEA:32459]
  precorrin-2 + NAD(+) = sirohydrochlorin + NADH + 2 H(+) [RHEA:15613]
  siroheme + 2 H(+) = sirohydrochlorin + Fe(2+) [RHEA:24360]
